Creatine biosynthesis in Peromyscus maniculatus bairdii

Class: Amine and polyamine biosynthesis. Proteins placed by automatic annotation (unreviewed entries).

Sub-pathway: creatine from L-arginine and glycine
Step 1 of 2: glycine amidinotransferase (EC 2.1.4.1). Genes: Gatm (A0A6I9LS64)
  L-arginine + glycine = guanidinoacetate + L-ornithine [RHEA:13201]
  beta-alanine + L-arginine = 3-guanidinopropanoate + L-ornithine [RHEA:75943]
  4-aminobutanoate + L-arginine = 4-guanidinobutanoate + L-ornithine [RHEA:75939]
  taurine + L-arginine = taurocyamine + L-ornithine [RHEA:75947]
Step 2 of 2: guanidinoacetate N-methyltransferase (EC 2.1.1.2). Genes: Gamt (A0A6I9LFX0)
  guanidinoacetate + S-adenosyl-L-methionine = creatine + S-adenosyl-L-homocysteine + H(+) [RHEA:10656]

Not placed at a step:
Other members. Genes: Gamt (A0A8C8W421)
